Cysteine Metabolism in Salinispora arenicola CNS 205
Subsystem of EMBL GEMs Salinispora arenicola CNS 205, a genome-scale metabolic model of Salinispora arenicola CNS 205. It holds 8 reactions and 15 genes.
The model file names no subsystems; reactions are grouped by the subsystem or pathway that their identifiers have in BiGG, VMH, KEGG or MetaCyc, so a group may be only a fragment of its pathway.

1. Alanyl aminopeptidase (cys-gly) (AMPTASECG), EC 3.4.13.18
   Cys-Gly + H2O → L-Cysteine + Glycine  (cytosol)
   Genes: WP_012180889.1 or WP_012183922.1

2. Cysteine Desulfhydrase (CYSDS), EC 4.4.1.8
   L-Cysteine + H2O → Hydrogen sulfide + Ammonium + Pyruvate  (cytosol)
   Genes: WP_032705304.1

3. Cysteine synthase (CYSS), EC 2.5.1.65
   O-Acetyl-L-serine + Hydrogen sulfide → Acetate + L-Cysteine + H+  (cytosol)
   Genes: WP_012180569.1 or WP_016817521.1 or WP_026269561.1 or WP_041165978.1

4. Sulfate adenyltransferase (SADT2), EC 2.7.7.4
   ATP + GTP + H2O + Sulfate → Adenosine 5'-phosphosulfate + GDP + Phosphate + Diphosphate  (cytosol)
   Genes: tuf [WP_012184327_1] or (WP_012180966.1 and FB564_RS02665 [WP_012180967_1])

5. Adenylyl-sulfate kinase (ADSK), EC 2.7.1.25
   Adenosine 5'-phosphosulfate + ATP → ADP + H+ + 3'-Phosphoadenylyl sulfate  (cytosol)
   Genes: WP_012184199.1 or (WP_012180966.1 and FB564_RS02665 [WP_012180967_1])

6. Phosphoadenylyl-sulfate reductase (thioredoxin) (PAPSR), EC 1.8.4.8
   3'-Phosphoadenylyl sulfate + Reduced thioredoxin → 2 H+ + Adenosine 3',5'-bisphosphate + Sulfite + Oxidized thioredoxin  (cytosol)
   Genes: trxA [WP_012180906_1] or WP_012184112.1 or trxA [WP_012185061_1]

7. 3',5'-bisphosphate nucleotidase (BPNT), EC 3.1.3.7
   H2O + Adenosine 3',5'-bisphosphate → AMP + Phosphate  (cytosol)
   Genes: WP_012180965.1

8. Serine O-acetyltransferase (SERAT), EC 2.3.1.30
   Acetyl-CoA + L-Serine ⇌ O-Acetyl-L-serine + CoA  (cytosol)
   Genes: WP_012183400.1

Genes: WP_012184199.1, WP_012180966.1, FB564_RS02665, WP_012180889.1, WP_012183922.1, WP_012180965.1, WP_032705304.1, WP_012180569.1, WP_016817521.1, WP_026269561.1, WP_041165978.1, trxA, WP_012184112.1, tuf, WP_012183400.1